Multi-process regulation > ROP-GTPase regulatory system > RopGAP GTPase-activating activities > ROP-activating protein (RopGAP)
Zea mays, MapMan bin assignment (MapMan store resource 537)

Identifier: 27.5.2.1
Parent bin: Multi-process regulation > ROP-GTPase regulatory system > RopGAP GTPase-activating activities

Genes assigned to this bin (6):
LOC100194213, LOC100279404, LOC100282297, LOC100284449, LOC100284822, LOC103650696
